TRNA-queuosine biosynthesis in Sulfitobacter delicatus

Class: tRNA modification. Proteins placed by automatic annotation (unreviewed entries).

Member: tRNA-guanosine(34) preQ1 transglycosylase (EC 2.4.2.29). Genes: tgt (SAMN04489759_10273, A0A1G7KME3)
  7-aminomethyl-7-carbaguanine + guanosine(34) in tRNA = 7-aminomethyl-7-carbaguanosine(34) in tRNA + guanine [RHEA:24104]
Member: S-adenosylmethionine:tRNA ribosyltransferase-isomerase (EC 2.4.99.17). Genes: queA (SAMN04489759_103399, A0A1G7PP68)
  7-aminomethyl-7-carbaguanosine(34) in tRNA + S-adenosyl-L-methionine = epoxyqueuosine(34) in tRNA + adenine + L-methionine + 2 H(+) [RHEA:32155]
Member: epoxyqueuosine reductase (EC 1.17.99.6). Genes: queG (SAMN04489759_11286, A0A1G7XG65)
  epoxyqueuosine(34) in tRNA + AH2 = queuosine(34) in tRNA + A + H2O [RHEA:32159]
